MapMan bin: RNA processing > mRNA silencing > miRNA pathway > miRNA nuclear export factor (HASTY)
Species: Durio zibethinus
Database: MapMan bin assignment (PLAZA 5.0)
Identifier: 16.9.2.5
Parent bin: RNA processing > mRNA silencing > miRNA pathway

Genes assigned to this bin (1):
- Duzib177G1205
